One subsystem of AGORA2 Geobacillus vulcani PSS1, a genome-scale metabolic model of Geobacillus vulcani PSS1, version 2.01: 5 reactions and 12 genes.
Reactions are grouped by the subsystem they have in other AGORA2 strains.

reaction | equation | compartment | EC | gene rule | PMID
FMN-dependent monooxygenase taurine | Reduced FMN + O2 + Taurine → Aminoacetaldehyde + FMN + H2O + H+ + Sulfite | cytoplasm | - | g.241237.CDS.1865 or g.241237.CDS.1432 | -
sulfite reductase (NADPH2) | 3 H2O + Hydrogen sulfide + 3 NADP+ ⇌ 5 H+ + 3 NADPH + Sulfite | cytoplasm | 1.8.2.2 | g.241237.CDS.3192 and g.241237.CDS.3616 | -
Thiosulfate thiol sulfurtransferase | 2 Reduced glutathione + thiosulfate(2-) ⇌ Oxidized glutathione + Hydrogen sulfide + Sulfite | cytoplasm | - | g.241237.CDS.2831 or g.241237.CDS.2422 or g.241237.CDS.1895 | -
AMP,sulfite:thioredoxin-disulfide oxidoreductase(adenosine-5-phosphosulfate-forming) | H2O + Phosphoadenosine phosphosulfate + Reduced thioredoxin → AMP + 2 H+ + phosphate + Sulfite + Oxidized thioredoxin | cytoplasm | 1.8.4.10 | g.241237.CDS.579 and g.241237.CDS.579 | -
Thioredoxin reductase (EC 1.8.1.9) | H+ + NADPH + Oxidized thioredoxin ⇌ NADP+ + Reduced thioredoxin | cytoplasm | 1.8.1.9 | g.241237.CDS.1658 or g.241237.CDS.1267 or g.241237.CDS.2269 or g.241237.CDS.1561 | -

Subsystem: Sulfur metabolism